CDP-diacylglycerol biosynthesis in Microbacterium sorbitolivorans

Class: Phospholipid metabolism. Proteins placed by automatic annotation (unreviewed entries).

Sub-pathway: CDP-diacylglycerol from sn-glycerol 3-phosphate
Step 3 of 3: phosphatidate cytidylyltransferase (EC 2.7.7.41). Genes: DTO57_02005 (A0A367Y749)
  a 1,2-diacyl-sn-glycero-3-phosphate + CTP + H(+) = a CDP-1,2-diacyl-sn-glycerol + diphosphate [RHEA:16229]
